Organism: Schrenkiella parvula
Source: MapMan bin assignment (PLAZA 5.0)

Genes assigned to this bin (10):
Sp1g14320, Sp2g14460, Sp2g27630, Sp3g17060, Sp3g17680, Sp5g04000, Sp5g34840, Sp6g22590, Sp6g33680, Sp7g09820

MapMan bin: Solute transport > channels > CorA family > metal cation transporter (MRS/MGT)
Identifier: 24.3.3.1
Parent bin: Solute transport > channels > CorA family
